Pathway: Bacterial secretion system - Microbacter sp. GSS18
KEGG pathway mica03070
Organism: Microbacter sp. GSS18 (Prokaryotes > Bacteria > Bacteroidota > Microbacter)
The steps and any description are KEGG's general ones. This genome's genes are matched to them by orthology.
Class: Environmental Information Processing > Membrane transport

Gram-negative bacteria secrete a wide range of proteins whose functions include biogenesis of organelles, such as pilli and flagella, nutrient acquisition, virulence, and efflux of drugs and other toxins. Six distinct secretion systems have been shown to mediate protein export through the inner and outer membranes of Gram-negative bacteria. These pathways are highly conserved throughout the Gram-negative bacterial species. In Gram-positive bacteria, secreted proteins are commonly translocated across the single membrane by the Sec pathway or the two-arginine (Tat) pathway.

## Genes
  secD (P0L94_05085): protein translocase subunit SecD [K03072]
  secF (P0L94_05090): protein translocase subunit SecF [K03074]
  secE (P0L94_18585): preprotein translocase subunit SecE [K03073]
  secG (P0L94_05845): preprotein translocase subunit SecG [K03075]
  secY (P0L94_10560): preprotein translocase subunit SecY [K03076]
  P0L94_05080: preprotein translocase subunit YajC [K03210]
  yidC (P0L94_14160): membrane protein insertase YidC [K03217]
  secA (P0L94_08730): preprotein translocase subunit SecA [K03070; EC 7.4.2.8]
  ftsY (P0L94_03825): signal recognition particle-docking protein FtsY [K03110]
  tatA (P0L94_05495): Sec-independent protein translocase subunit TatA [K03116]
  P0L94_02945: hypothetical protein [K03117]
  tatC (P0L94_05490): twin-arginine translocase subunit TatC [K03118]
